A KEGG organism pathway
Organism: Sphingomonas panacis (Prokaryotes > Bacteria > Alphaproteobacteria > Sphingomonas)
The steps and any description are KEGG's general ones. This genome's genes are matched to them by orthology.

## Reaction sequence 1 (genes listed for only part of it)
Step 1: Geranylgeranyl diphosphate => Prephytoene diphosphate. 2 Geranylgeranyl diphosphate <=> Diphosphate + Prephytoene diphosphate (R02065, EC 2.5.1.32). Catalysed by 15-cis-phytoene synthase: AWL63_06420, AWL63_13975.
Step 2: Prephytoene diphosphate => 15-cis-Phytoene. Prephytoene diphosphate <=> Diphosphate + 15-cis-Phytoene (R04218, EC 2.5.1.32). Catalysed by 15-cis-phytoene synthase: AWL63_06420, AWL63_13975.
Step 3: 15-cis-Phytoene => 15,9'-dicis-Phytofluene. Reaction R09653. No gene is listed for this step.
Step 4: 15,9'-dicis-Phytofluene => 9,15,9'-tricis-zeta-Carotene. Reaction R09654. No gene is listed for this step.
Step 5: 9,15,9'-tricis-zeta-Carotene => 9,9'-dicis-zeta-Carotene. Reaction R09655. No gene is listed for this step.
Step 6: 9,9'-dicis-zeta-Carotene => 7,9,9'-tricis-Neurosporene. Reaction R09656. No gene is listed for this step.
Step 7: 7,9,9'-tricis-Neurosporene => 7,9,7',9'-tetracis-Lycopene. Reaction R09658. No gene is listed for this step.
Step 8: 7,9,7',9'-tetracis-Lycopene => Lycopene. Reaction R07512. No gene is listed for this step.
Step 9: From the product of step 2: 15-cis-Phytoene => all-trans-Phytofluene. 15-cis-Phytoene + Acceptor <=> all-trans-Phytofluene + Reduced acceptor (R09692, EC 1.3.99.28, 1.3.99.29, 1.3.99.31). Catalysed by phytoene desaturase: AWL63_06430.
Step 10: all-trans-Phytofluene => all-trans-zeta-Carotene. all-trans-Phytofluene + Acceptor <=> all-trans-zeta-Carotene + Reduced acceptor (R04787, EC 1.3.99.28, 1.3.99.29, 1.3.99.31). Catalysed by phytoene desaturase: AWL63_06430.
Step 11: all-trans-zeta-Carotene => all-trans-Neurosporene. all-trans-zeta-Carotene + Reduced acceptor + Oxygen <=> all-trans-Neurosporene + 2 H2O + Acceptor (R04798, EC 1.3.99.26, 1.3.99.28, 1.3.99.31). Catalysed by phytoene desaturase: AWL63_06430.
Step 12: all-trans-Neurosporene => Lycopene. all-trans-Neurosporene + Reduced acceptor + Oxygen <=> Lycopene + Acceptor + 2 H2O (R04800, EC 1.3.99.26, 1.3.99.31). Catalysed by phytoene desaturase: AWL63_06430.

## Reaction sequence 2
Step 1: Lycopene <=> gamma-Carotene (R05341, EC 5.5.1.19). Catalysed by lycopene beta-cyclase: AWL63_06435.
Step 2: gamma-Carotene <=> beta-Carotene (R03824, EC 5.5.1.19). Catalysed by lycopene beta-cyclase: AWL63_06435.
Step 3: beta-Carotene => beta-Cryptoxanthin. beta-Carotene + 2 Reduced ferredoxin + H+ + Oxygen <=> beta-Cryptoxanthin + 2 Oxidized ferredoxin + H2O (R07558, EC 1.14.15.24). Catalysed by beta-carotene 3-hydroxylase: AWL63_05670.
Step 4: beta-Cryptoxanthin => Zeaxanthin. beta-Cryptoxanthin + 2 Reduced ferredoxin + H+ + Oxygen <=> Zeaxanthin + 2 Oxidized ferredoxin + H2O (R07559, EC 1.14.15.24). Catalysed by beta-carotene 3-hydroxylase: AWL63_05670.

## Reaction sequence 3 (genes listed for only part of it)
Step 1: Lycopene => delta-Carotene. Reaction R06963. No gene is listed for this step.
Step 2: delta-Carotene <=> alpha-Carotene (R06962, EC 5.5.1.19). Catalysed by lycopene beta-cyclase: AWL63_06435.
Step 3: alpha-Carotene => Zeinoxanthin. alpha-Carotene + 2 Reduced ferredoxin + H+ + Oxygen <=> Zeinoxanthin + 2 Oxidized ferredoxin + H2O (R07530, EC 1.14.15.24). Catalysed by beta-carotene 3-hydroxylase: AWL63_05670.
Step 4: Zeinoxanthin => Lutein. Reaction R07531. No gene is listed for this step.

## Further reactions
  Canthaxanthin => Phoenicoxanthin. Canthaxanthin + 2 Reduced ferredoxin + H+ + Oxygen <=> Phoenicoxanthin + 2 Oxidized ferredoxin + H2O (R07568, EC 1.14.15.24). Catalysed by beta-carotene 3-hydroxylase: AWL63_05670.
  Phoenicoxanthin => Astaxanthin. Phoenicoxanthin + 2 Reduced ferredoxin + H+ + Oxygen <=> Astaxanthin + 2 Oxidized ferredoxin + H2O (R07572, EC 1.14.15.24). Catalysed by beta-carotene 3-hydroxylase: AWL63_05670.
  Prephytoene diphosphate => 15-cis-Phytoene. Prephytoene diphosphate <=> all-trans-Phytoene + Diphosphate (R07270, EC 2.5.1.32). Catalysed by 15-cis-phytoene synthase: AWL63_06420, AWL63_13975.
  all-trans-Neurosporene <=> beta-Zeacarotene (R04801, EC 5.5.1.19). Catalysed by lycopene beta-cyclase: AWL63_06435.
  beta-Zeacarotene <=> 7,8-Dihydro-beta-carotene (R07856, EC 5.5.1.19). Catalysed by lycopene beta-cyclase: AWL63_06435.
  alpha-Cryptoxanthin => Lutein. alpha-Cryptoxanthin + 2 Reduced ferredoxin + H+ + Oxygen <=> Lutein + 2 Oxidized ferredoxin + H2O (R07851, EC 1.14.15.24). Catalysed by beta-carotene 3-hydroxylase: AWL63_05670.
  Echinenone => 3'-Hydroxyechinenone. Echinenone + 2 Reduced ferredoxin + H+ + Oxygen <=> 3'-Hydroxyechinenone + 2 Oxidized ferredoxin + H2O (R07561, EC 1.14.15.24). Catalysed by beta-carotene 3-hydroxylase: AWL63_05670.
  3'-Hydroxyechinenone => Adonixanthin. 3'-Hydroxyechinenone + 2 Reduced ferredoxin + H+ + Oxygen <=> Adonixanthin + 2 Oxidized ferredoxin + H2O (R07569, EC 1.14.15.24). Catalysed by beta-carotene 3-hydroxylase: AWL63_05670.
  Echinenone => 3-Hydroxyechinenone. Echinenone + 2 Reduced ferredoxin + H+ + Oxygen <=> 3-Hydroxyechinenone + 2 Oxidized ferredoxin + H2O (R07562, EC 1.14.15.24). Catalysed by beta-carotene 3-hydroxylase: AWL63_05670.
  3-Hydroxyechinenone => Adonixanthin. 3-Hydroxyechinenone + 2 Reduced ferredoxin + H+ + Oxygen <=> Adonixanthin + 2 Oxidized ferredoxin + H2O (R07570, EC 1.14.15.24). Catalysed by beta-carotene 3-hydroxylase: AWL63_05670.

## Compounds on the reference map, across all species
Geranylgeranyl diphosphate; trans,trans-Farnesyl diphosphate; beta-Carotene; Prephytoene diphosphate; Presqualene diphosphate; all-trans-Phytoene; all-trans-Phytofluene; 15-cis-Phytoene; all-trans-zeta-Carotene; all-trans-Neurosporene; Lycopene; alpha-Carotene; beta-Zeacarotene; gamma-Carotene; Abscisate; Zeaxanthin; Antheraxanthin; Astaxanthin; Canthaxanthin; Capsanthin; Capsorubin; delta-Carotene; Zeinoxanthin; beta-Cryptoxanthin; Echinenone; Lutein; Neoxanthin; Neurosporaxanthin; Torulene; Violaxanthin; Strigol; Phaseic acid; 9'-cis-Neoxanthin; 9-cis-Violaxanthin; Xanthoxin; Xanthoxic acid; Abscisic aldehyde; Abscisic alcohol; 8'-Hydroxyabscisate; 9,9'-dicis-zeta-Carotene; 7,9,7',9'-tetracis-Lycopene; 1'-Hydroxy-gamma-carotene; 1'-Hydroxytorulene; 1'-Hydroxy-gamma-carotene glucoside; 1'-Hydroxy-gamma-carotene glucoside ester; 3,4-Dehydrolycopene; 3,4-Dehydrorhodopin; Anhydrorhodovibrin; Rhodovibrin; Hydroxyspirilloxanthin; Spirilloxanthin; 2-Ketospirilloxanthin; 2,2'-Diketospirilloxanthin; 3,4-Dihydroanhydrorhodovibrin; 3',4'-Dihydrorhodovibrin; 3,4,3',4'-Tetrahydrospirilloxanthin; Chloroxanthin; 3,4-Dihydrospheroidene; Demethylspheroidene; Spheroidene; Hydroxyspheroidene; Spheroidenone; Hydroxyspheroidenone; Chlorobactene; Hydroxychlorobactene; Hydroxychlorobactene glucoside; Hydroxychlorobactene glucoside ester; (2'S)-Deoxymyxol 2'-(2,4-di-O-methyl-alpha-L-fucoside); (3R,2'S)-Myxol 2'-(2,4-di-O-methyl-alpha-L-fucoside); (2'S)-Deoxymyxol 2'-alpha-L-fucoside; (3R,2'S)-Myxol 2'-alpha-L-fucoside; (3S,2'S)-4-Ketomyxol 2'-alpha-L-fucoside; Isorenieratene; 3'-Hydroxyechinenone; 3-Hydroxyechinenone; Phoenicoxanthin; Adonixanthin; Zeaxanthin diglucoside; Abscisic acid glucose ester; Dihydrophaseic acid; alpha-Cryptoxanthin; Thermocryptoxanthin; Thermozeaxanthin; Thermobiszeaxanthin; 4,4'-Diapophytoene; 4,4'-Diaponeurosporene; 4,4'-Diaponeurosporenic acid; Glucosyl-4,4'-diaponeurosporenoate; Staphyloxanthin; Rhodopinal; Rhodopinal glucoside; (2S,2'S)-Oscillol; (2S,2'S)-Oscillol 2,2'-di(alpha-L-fucoside); epsilon-Carotene; R.g.-Keto I; R.g.-Keto III; Thiothece-474; Okenone; Caloxanthin; Nostoxanthin; 7,8-Dihydro-beta-carotene; beta-Isorenieratene; Astaxanthin diester; Strigolactone ABC-rings; 5-Deoxystrigol; 7,9,9'-tricis-Neurosporene; 9,15,9'-tricis-zeta-Carotene; 15,9'-dicis-Phytofluene; 1-Hydroxy-1,2-dihydrolycopene; 4,4'-Diapolycopene; 4,4'-Diapolycopenedial; 4,4'-Diaponeurosporen-4-al; 4'-Apo-beta,psi-caroten-4'-al; 9-cis-beta-Carotene; 9-cis-10'-Apo-beta-carotenal; Carlactone; 4,4'-Diapolycopene-4,4'-dioate; Dihydroisopentenyldehydrorhodopin; Isopentenyldehydrorhodopin; Dihydrobisanhydrobacterioruberin; 1'-Hydroxy-1',2'-dihydro-beta,psi-caroten-4'-one; Bisanhydrobacterioruberin; Monoanhydrobacterioruberin; Bacterioruberin; Sorgomol; (11R)-Carlactonoic acid; (11R)-Methyl carlactonoate; (11R)-Hydroxymethyl carlactonoate

This pathway is Carotenoid biosynthesis - Sphingomonas panacis.
KEGG pathway span00906
Class: Metabolism > Metabolism of terpenoids and polyketides

## Modules complete in this genome
  Lycopene biosynthesis, geranylgeranyl-PP => lycopene (M00097)
  Zeaxanthin biosynthesis, lycopene => beta-carotene => zeaxanthin (M01045)

## Related pathways
  Terpenoid backbone biosynthesis
